Organism: Lupinus albus
Source: MapMan bin assignment (PLAZA 5.0)

Component (1):
Lalb_Chr19g0136691

Component (5):
Lalb_Chr03g0035991, Lalb_Chr01g0010131, Lalb_Chr06g0162221, Lalb_Chr19g0129611, Lalb_Chr02g0141981

Component HOS15 (5):
Lalb_Chr16g0388841 Lalb_Chr05g0226131 Lalb_Chr16g0378751 Lalb_Chr09g0334001 Lalb_Chr08g0245421

MapMan bin: Chromatin organisation > post-translational histone modification > histone deacetylation > HD1 histone deacetylase family > class-I histone deacetylase activities > HDA9-PWR deacetylation complex
Identifier: 12.3.2.1.1.1
Parent bin: Chromatin organisation > post-translational histone modification > histone deacetylation > HD1 histone deacetylase family > class-I histone deacetylase activities
Child terms with annotated genes: Chromatin organisation > post-translational histone modification > histone deacetylation > HD1 histone deacetylase family > class-I histone deacetylase activities > HDA9-PWR deacetylation complex > deacetylase component HDA9 (1); Chromatin organisation > post-translational histone modification > histone deacetylation > HD1 histone deacetylase family > class-I histone deacetylase activities > HDA9-PWR deacetylation complex > component PWR (5); Chromatin organisation > post-translational histone modification > histone deacetylation > HD1 histone deacetylase family > class-I histone deacetylase activities > HDA9-PWR deacetylation complex > component HOS15 (5)
